Other glycan degradation - Bifidobacterium adolescentis ATCC 15703
KEGG pathway bad00511
Organism: Bifidobacterium adolescentis ATCC 15703 (Prokaryotes > Bacteria > Actinomycetota > Bifidobacterium)
Genes are placed on KEGG's reference pathway by orthology. The organism may not use every step.
Class: Metabolism > Glycan biosynthesis and metabolism

Genes:
- BAD_1582: beta-galactosidase [K01190; EC 3.2.1.23]
- BAD_1605: beta-galactosidase [K01190; EC 3.2.1.23]
- BAD_1238: alpha-mannosidase [K01191; EC 3.2.1.24]
- BAD_1208: probable glucosylceramidase [K01201; EC 3.2.1.45]
